# Galactose metabolism - Salpingoeca rosetta
KEGG pathway sre00052
Organism: Salpingoeca rosetta (Eukaryotes > Protists > other Opisthokonta > Choanoflagellates)
The steps and any description are KEGG's general ones. This genome's genes are matched to them by orthology.
Class: Metabolism > Carbohydrate metabolism

[UDP-Galf biosynthesis, UDP-Glc => UDP-Galf (module M01004, complete in this genome)]
(1) UDP-glucose <=> UDP-alpha-D-galactose (R00291, EC 5.1.3.2). Catalysed by UDP-glucose 4-epimerase: PTSG_09418.
(2) UDP-alpha-D-galactose <=> UDP-alpha-D-galactofuranose (R00505, EC 5.4.99.9). Catalysed by UDP-galactopyranose mutase: PTSG_00696.

[Galactose degradation, Leloir pathway, galactose => alpha-D-glucose-1P (module M00632, partly present)]
(1) D-Galactose <=> alpha-D-Galactose (R10619, EC 5.1.3.3). Catalysed by aldose 1-epimerase: PTSG_00586.
(2) alpha-D-Galactose => alpha-D-Galactose 1-phosphate. Reaction R01092. No gene is listed for this step.
(3) alpha-D-Galactose 1-phosphate + UDP-glucose <=> UDP-alpha-D-galactose + D-Glucose 1-phosphate. UDP-glucose + alpha-D-Galactose 1-phosphate <=> D-Glucose 1-phosphate + UDP-alpha-D-galactose (R00955, EC 2.7.7.12). Catalysed by UDPglucose--hexose-1-phosphate uridylyltransferase: PTSG_00365.
(4) UDP-alpha-D-galactose <=> UDP-glucose. Reaction R00291 (PTSG_09418), as in step 1 of module M01004.

[Further reactions]
- D-Tagatose 6-phosphate <=> D-Tagatose 1,6-bisphosphate. D-Tagatose 6-phosphate + ATP <=> D-Tagatose 1,6-bisphosphate + ADP (R03236, EC 2.7.1.11). Catalysed by 6-phosphofructokinase 1: PTSG_05032.
- D-Tagatose 6-phosphate <=> D-Tagatose 1,6-bisphosphate. CTP + D-Tagatose 6-phosphate <=> CDP + D-Tagatose 1,6-bisphosphate (R03237, EC 2.7.1.11). Catalysed by 6-phosphofructokinase 1: PTSG_05032.
- D-Tagatose 6-phosphate <=> D-Tagatose 1,6-bisphosphate. UTP + D-Tagatose 6-phosphate <=> UDP + D-Tagatose 1,6-bisphosphate (R03238, EC 2.7.1.11). Catalysed by 6-phosphofructokinase 1: PTSG_05032.
- D-Tagatose 6-phosphate <=> D-Tagatose 1,6-bisphosphate. ITP + D-Tagatose 6-phosphate <=> IDP + D-Tagatose 1,6-bisphosphate (R03239, EC 2.7.1.11). Catalysed by 6-phosphofructokinase 1: PTSG_05032.
- alpha-D-Glucose <=> alpha-D-Glucose 6-phosphate. ATP + alpha-D-Glucose <=> ADP + alpha-D-Glucose 6-phosphate (R01786, EC 2.7.1.2). Catalysed by glucokinase: PTSG_09250.
- alpha-D-Galactosyl-(1->3)-1D-myo-inositol <=> D-Galactose + myo-Inositol. alpha-D-Galactosyl-(1->3)-1D-myo-inositol + H2O <=> myo-Inositol + D-Galactose (R01194, EC 3.2.1.22). Catalysed by alpha-galactosidase: PTSG_02182, PTSG_02230, PTSG_06551, PTSG_08545.
- Raffinose => Sucrose. Raffinose + H2O <=> D-Galactose + Sucrose (R01103, EC 3.2.1.22). Catalysed by alpha-galactosidase: PTSG_02182, PTSG_02230, PTSG_06551, PTSG_08545.
- Melibiose => D-Galactose + D-Glucose. Melibiose + H2O <=> D-Galactose + D-Glucose (R01101, EC 3.2.1.22). Catalysed by alpha-galactosidase: PTSG_02182, PTSG_02230, PTSG_06551, PTSG_08545.
- Stachyose => D-Galactose + Raffinose. Stachyose + H2O <=> Raffinose + D-Galactose (R03634, EC 3.2.1.22). Catalysed by alpha-galactosidase: PTSG_02182, PTSG_02230, PTSG_06551, PTSG_08545.
- D-Gal alpha 1->6D-Gal alpha 1->6D-Glucose => Melibiose + D-Galactose. D-Gal alpha 1->6D-Gal alpha 1->6D-Glucose + H2O <=> D-Galactose + Melibiose (R05549, EC 3.2.1.22). Catalysed by alpha-galactosidase: PTSG_02182, PTSG_02230, PTSG_06551, PTSG_08545.
- D-Glucose 1-phosphate <=> UDP-glucose. UTP + D-Glucose 1-phosphate <=> Diphosphate + UDP-glucose (R00289, EC 2.7.7.9). Catalysed by UTP--glucose-1-phosphate uridylyltransferase: PTSG_07251.
- D-Glucose 1-phosphate <=> alpha-D-Glucose 6-phosphate (R00959, EC 5.4.2.2). Catalysed by phosphoglucomutase: PTSG_01381, PTSG_07123.
- 3-beta-D-Galactosyl-sn-glycerol <=> Glycerol + D-Galactose. 3-beta-D-Galactosyl-sn-glycerol + H2O <=> D-Galactose + Glycerol (R01104, EC 3.2.1.22). Catalysed by alpha-galactosidase: PTSG_02182, PTSG_02230, PTSG_06551, PTSG_08545.
- Epimelibiose <=> D-Mannose + D-Galactose. Epimelibiose + H2O <=> D-Mannose + D-Galactose (R01329, EC 3.2.1.22). Catalysed by alpha-galactosidase: PTSG_02182, PTSG_02230, PTSG_06551, PTSG_08545.
- Melibiitol <=> D-Sorbitol + D-Galactose. Melibiitol + H2O <=> D-Sorbitol + D-Galactose (R02926, EC 3.2.1.22). Catalysed by alpha-galactosidase: PTSG_02182, PTSG_02230, PTSG_06551, PTSG_08545.

[Modules complete in this genome]
- UDP-Galf biosynthesis, UDP-Glc => UDP-Galf (M01004)
